Pathway: Starch and sucrose metabolism - Streptococcus mutans NN2025 (serotype c)
KEGG pathway smc00500
Organism: Streptococcus mutans NN2025 (serotype c) (Prokaryotes > Bacteria > Bacilli > Streptococcus)
The steps and any description are KEGG's general ones. This genome's genes are matched to them by orthology.
Class: Metabolism > Carbohydrate metabolism

Glycogen biosynthesis, glucose-1P => glycogen/starch (module M00854, complete in this genome)
1) D-Glucose 1-phosphate => UDP-glucose. UTP + D-Glucose 1-phosphate <=> Diphosphate + UDP-glucose (R00289, EC 2.7.7.9). Catalysed by UTP--glucose-1-phosphate uridylyltransferase: SmuNN2025_1627.
2) UDP-glucose => Amylose. Reaction R00292. No gene is listed for this step.
3) From the substrate of step 1: D-Glucose 1-phosphate => ADP-glucose. ATP + D-Glucose 1-phosphate <=> Diphosphate + ADP-glucose (R00948, EC 2.7.7.27). Catalysed by glucose-1-phosphate adenylyltransferase: glgC (SmuNN2025_0567), glgD (SmuNN2025_0568).
4) ADP-glucose => Amylose. ADP-glucose + Amylose <=> ADP + Amylose (R02421, EC 2.4.1.21). Catalysed by starch synthase: glgA (SmuNN2025_0569).
5) Amylose <=> Starch (R02110, EC 2.4.1.18). Catalysed by 1,4-alpha-glucan branching enzyme: glgB (SmuNN2025_0566).

Glycogen degradation, glycogen => glucose-6P (module M00855, complete in this genome)
1) Starch => D-Glucose 1-phosphate. Starch + Orthophosphate <=> Amylose + D-Glucose 1-phosphate (R02111, EC 2.4.1.1). Catalysed by glycogen phosphorylase: glgP (SmuNN2025_0546), phsG (SmuNN2025_0570); 4-alpha-glucanotransferase: malQ (SmuNN2025_0545); pullulanase: pulA (SmuNN2025_0565).
2) D-Glucose 1-phosphate <=> D-Glucose 6-phosphate (R08639, EC 5.4.2.2). Catalysed by phosphoglucomutase: pgm (SmuNN2025_0959).

Further reactions
* D-Glucose => D-Glucose 6-phosphate. ATP + D-Glucose <=> ADP + D-Glucose 6-phosphate (R00299, EC 2.7.1.2). Catalysed by glucokinase: glk (SmuNN2025_1429).
* D-Glucose 6-phosphate <=> D-Fructose 6-phosphate (R00771, EC 5.3.1.9). Catalysed by glucose-6-phosphate isomerase: pgi (SmuNN2025_1644).
* alpha,alpha'-Trehalose 6-phosphate => D-Glucose + D-Glucose 6-phosphate. H2O + alpha,alpha'-Trehalose 6-phosphate <=> D-Glucose + D-Glucose 6-phosphate (R00837, EC 3.2.1.93). Catalysed by trehalose-6-phosphate hydrolase: treA (SmuNN2025_1784).
* alpha,alpha-Trehalose => alpha,alpha'-Trehalose 6-phosphate. alpha,alpha-Trehalose + Protein N(pi)-phospho-L-histidine <=> alpha,alpha'-Trehalose 6-phosphate + Protein histidine (R02780, EC 2.7.1.201). Catalysed by trehalose PTS system EIIBC or EIIBCA component: pttB (SmuNN2025_1785).
* Cellobiose => 6-Phospho-beta-D-glucosyl-(1,4)-D-glucose. Protein N(pi)-phospho-L-histidine + Cellobiose <=> Protein histidine + 6-Phospho-beta-D-glucosyl-(1,4)-D-glucose (R11172, EC 2.7.1.205). Catalysed by cellobiose PTS system EIIA component: ptcA (SmuNN2025_0515); cellobiose PTS system EIIB component: ptcB (SmuNN2025_0513); cellobiose PTS system EIIC component: ptcC (SmuNN2025_0517).
* 6-Phospho-beta-D-glucosyl-(1,4)-D-glucose => D-Glucose 6-phosphate + D-Glucose. 6-Phospho-beta-D-glucosyl-(1,4)-D-glucose + H2O <=> D-Glucose + D-Glucose 6-phosphate (R00839, EC 3.2.1.86). Catalysed by 6-phospho-beta-glucosidase: bgl (SmuNN2025_0512), ascB (SmuNN2025_0937), bglA (SmuNN2025_1038).
* Starch <=> Dextrin + Maltose (R02112, EC 3.2.1.1). Catalysed by alpha-amylase: amyA (SmuNN2025_0522).
* Maltose => Maltose 6'-phosphate. Protein N(pi)-phospho-L-histidine + Maltose <=> Protein histidine + Maltose 6'-phosphate (R04111, EC 2.7.1.208). Catalysed by maltose PTS system EIICB or EIICBA component: ptsG (SmuNN2025_1792).
* Maltose 6'-phosphate => Maltose. Maltose 6'-phosphate + H2O <=> Maltose + Orthophosphate (R10486, EC 3.1.3.90). Catalysed by maltose 6'-phosphate phosphatase: SmuNN2025_1791.
* Maltose => D-Glucose + Amylose. Amylose + n D-Glucose <=> n Maltose (R05196, EC 2.4.1.25). Catalysed by 4-alpha-glucanotransferase: malQ.
* Maltodextrin => Maltose. Maltodextrin + H2O <=> Maltose (R11262, EC 3.2.1.1). Catalysed by alpha-amylase: amyA.
* Sucrose => D-Glucose + D-Fructose. Sucrose + H2O <=> D-Fructose + D-Glucose (R00801, EC 3.2.1.26). Catalysed by beta-fructofuranosidase: scrB (SmuNN2025_0295).
* D-Fructose => D-Fructose 6-phosphate. ATP + D-Fructose <=> ADP + D-Fructose 6-phosphate (R00760, EC 2.7.1.4). Catalysed by fructokinase: scrK (SmuNN2025_0297).
* Sucrose <=> D-Fructose + D-Glucose 1-phosphate. Sucrose + Orthophosphate <=> D-Fructose + D-Glucose 1-phosphate (R00803, EC 2.4.1.7). Catalysed by sucrose phosphorylase: gtfA (SmuNN2025_1133).
* Sucrose => Sucrose 6-phosphate. Sucrose + Protein N(pi)-phospho-L-histidine <=> Sucrose 6-phosphate + Protein histidine (R00811, EC 2.7.1.211). Catalysed by sucrose PTS system EIIBCA or EIIBC component: scrA (SmuNN2025_0296).
* Sucrose 6-phosphate => D-Fructose + D-Glucose 6-phosphate. Sucrose 6-phosphate + H2O <=> D-Fructose + D-Glucose 6-phosphate (R03921, EC 3.2.1.26). Catalysed by beta-fructofuranosidase: scrB.
* Sucrose => D-Fructose + Dextran. Sucrose + Dextran <=> D-Fructose + Dextran (R02120, EC 2.4.1.5). Catalysed by dextransucrase: gtfC (SmuNN2025_1017), gtfB (SmuNN2025_1018), gtfD (SmuNN2025_1113).
* Dextran <=> Isomaltose (R11309, EC 3.2.1.11). Catalysed by dextranase: dexA (SmuNN2025_1788).

Modules complete in this genome
* Glycogen degradation, glycogen => glucose-6P (M00855)
* Glycogen biosynthesis, glucose-1P => glycogen/starch (M00854)
